Protein lipoylation via exogenous pathway in Cladophialophora immunda

Class: Protein modification. Proteins placed by automatic annotation (unreviewed entries).

Other members. Genes: PV07_03070 (A0A0D2CN13)
